A KEGG organism pathway
Organism: Lacticaseibacillus huelsenbergensis (Prokaryotes > Bacteria > Bacilli > Lacticaseibacillus)
Projected from a reference pathway through KEGG orthologs, so not all of it need apply to this organism.
Only part of this genome's gene assignments is listed here.

Genes
* mraY (LHUE1_002342): phospho-N-acetylmuramoyl-pentapeptide-transferase [K01000; EC 2.7.8.13]
* alr (LHUE1_000657): alanine racemase [K01775; EC 5.1.1.1]
* murG (LHUE1_002344): UDP-N-acetylglucosamine--N-acetylmuramyl-(pentapeptide) pyrophosphoryl-undecaprenol N-acetylglucosamine transferase [K02563; EC 2.4.1.227]

Name of this pathway: Vancomycin resistance - Lacticaseibacillus huelsenbergensis
KEGG pathway lhn01502
Class: Human Diseases > Drug resistance: antimicrobial
